Organism: Paracoccus alkanivorans. Proteins placed by automatic annotation (unreviewed entries).

Sub-pathway: 2-oxobutanoate from L-threonine
Step 1 of 1: threonine ammonia-lyase (EC 4.3.1.19). Genes: ilvA (C9E81_14270, A0A3M0M966)
  L-threonine = 2-oxobutanoate + NH4(+) [RHEA:22108]

Sub-pathway: L-isoleucine from 2-oxobutanoate
Step 1 of 4: acetolactate synthase (EC 2.2.1.6). Genes: C9E81_16970 (A0A3M0M643), C9E81_16975 (A0A3M0MPL8)
  2 pyruvate + H(+) = (2S)-2-acetolactate + CO2 [RHEA:25249]
Step 2 of 4: ketol-acid reductoisomerase (NADP(+)) (EC 1.1.1.86); ketol-acid reductoisomerase [NAD(P)(+)] (EC 1.1.1.383). Genes: ilvC (C9E81_01895, A0A3M0MIU9)
  (2R)-2,3-dihydroxy-3-methylbutanoate + NADP(+) = (2S)-2-acetolactate + NADPH + H(+) [RHEA:22068]
  (2R,3R)-2,3-dihydroxy-3-methylpentanoate + NADP(+) = (S)-2-ethyl-2-hydroxy-3-oxobutanoate + NADPH + H(+) [RHEA:13493]
Step 3 of 4: dihydroxy-acid dehydratase (EC 4.2.1.9). Genes: ilvD (C9E81_01130, A0A3M0MNV6)
  (2R)-2,3-dihydroxy-3-methylbutanoate = 3-methyl-2-oxobutanoate + H2O [RHEA:24809]
  (2R,3R)-2,3-dihydroxy-3-methylpentanoate = (S)-3-methyl-2-oxopentanoate + H2O [RHEA:27694]
Step 4 of 4: branched-chain-amino-acid transaminase (EC 2.6.1.42). Genes: ilvE (C9E81_05355, A0A3M0MKH4)
  L-isoleucine + 2-oxoglutarate = (S)-3-methyl-2-oxopentanoate + L-glutamate [RHEA:24801]
  L-valine + 2-oxoglutarate = 3-methyl-2-oxobutanoate + L-glutamate [RHEA:24813]
  L-leucine + 2-oxoglutarate = 4-methyl-2-oxopentanoate + L-glutamate [RHEA:18321]

Pathway: L-isoleucine biosynthesis (amino-acid biosynthesis) in Paracoccus alkanivorans.
